Organism: Daucus carota
Source: MapMan bin assignment (PLAZA 5.0)

Genes assigned to this bin (1):
- DCAR_003324

MapMan bin: Protein modification > targeting peptide maturation > endomembrane system > SPC endoplasmic signal peptidase complex > component SPCs3
Identifier: 18.11.1.1.4
Parent bin: Protein modification > targeting peptide maturation > endomembrane system > SPC endoplasmic signal peptidase complex
